Pathway: Alanine, aspartate and glutamate metabolism - Pseudothermotoga lettingae
KEGG pathway tle00250
Organism: Pseudothermotoga lettingae (Prokaryotes > Bacteria > Thermotogota > Pseudothermotoga)
The steps and any description are KEGG's general ones. This genome's genes are matched to them by orthology.
Class: Metabolism > Amino acid metabolism

[Reactions]
  Succinate semialdehyde => Succinate. Succinate semialdehyde + NAD+ + H2O <=> Succinate + NADH + H+ (R00713, EC 1.2.1.16). Catalysed by succinate-semialdehyde dehydrogenase / glutarate-semialdehyde dehydrogenase: Tlet_0192.
  Succinate semialdehyde => Succinate. Succinate semialdehyde + NADP+ + H2O <=> Succinate + NADPH + H+ (R00714, EC 1.2.1.16, 1.2.1.79). Catalysed by succinate-semialdehyde dehydrogenase / glutarate-semialdehyde dehydrogenase: Tlet_0192.
  L-Glutamate <=> Ammonia + 2-Oxoglutarate. L-Glutamate + NAD+ + H2O <=> 2-Oxoglutarate + Ammonia + NADH + H+ (R00243, EC 1.4.1.3). Catalysed by glutamate dehydrogenase (NAD(P)+): Tlet_0263.
  L-Glutamate <=> Ammonia + 2-Oxoglutarate. L-Glutamate + NADP+ + H2O <=> 2-Oxoglutarate + Ammonia + NADPH + H+ (R00248, EC 1.4.1.13, 1.4.1.3). Catalysed by glutamate dehydrogenase (NAD(P)+): Tlet_0263; glutamate synthase (NADPH) small chain: Tlet_0421.
  L-Glutamine + 2-Oxoglutarate => L-Glutamate. 2 L-Glutamate + NADP+ <=> L-Glutamine + 2-Oxoglutarate + NADPH + H+ (R00114, EC 1.4.1.13). Catalysed by glutamate synthase (NADPH) small chain: Tlet_0421.
  L-Glutamate => L-Glutamine. ATP + L-Glutamate + Ammonia <=> ADP + Orthophosphate + L-Glutamine (R00253, EC 6.3.1.2). Catalysed by glutamine synthetase: Tlet_0896, Tlet_2058.
  L-Glutamine => Ammonia + L-Glutamate. L-Glutamine + H2O <=> L-Glutamate + Ammonia (R00256, EC 3.5.1.2, 6.3.5.5). Catalysed by carbamoyl-phosphate synthase large subunit: Tlet_0370; carbamoyl-phosphate synthase small subunit: Tlet_0369; phosphoribosylformylglycinamidine synthase subunit PurQ / glutaminase: Tlet_1914.
  L-Glutamine => Carbamoyl phosphate. 2 ATP + L-Glutamine + HCO3- + H2O <=> 2 ADP + Orthophosphate + L-Glutamate + Carbamoyl phosphate (R00575, EC 6.3.5.5). Catalysed by carbamoyl-phosphate synthase large subunit: Tlet_0370; carbamoyl-phosphate synthase small subunit: Tlet_0369.
  L-Glutamine => D-Glucosamine 6-phosphate. L-Glutamine + D-Fructose 6-phosphate <=> L-Glutamate + D-Glucosamine 6-phosphate (R00768, EC 2.6.1.16). Catalysed by glutamine---fructose-6-phosphate transaminase (isomerizing): Tlet_0769, Tlet_1486, Tlet_1552, Tlet_1893.
  L-Glutamine => 5-Phosphoribosylamine. 5-Phosphoribosylamine + Diphosphate + L-Glutamate <=> L-Glutamine + 5-Phospho-alpha-D-ribose 1-diphosphate + H2O (R01072, EC 2.4.2.14). Catalysed by amidophosphoribosyltransferase: Tlet_1912.
  (S)-1-Pyrroline-5-carboxylate <=> L-Glutamate. (S)-1-Pyrroline-5-carboxylate + NAD+ + 2 H2O <=> L-Glutamate + NADH + H+ (R00707, EC 1.2.1.88). Catalysed by 1-pyrroline-5-carboxylate dehydrogenase: Tlet_1448.
  (S)-1-Pyrroline-5-carboxylate <=> L-Glutamate. (S)-1-Pyrroline-5-carboxylate + NADP+ + 2 H2O <=> L-Glutamate + NADPH + H+ (R00708, EC 1.2.1.88). Catalysed by 1-pyrroline-5-carboxylate dehydrogenase: Tlet_1448.
  L-Aspartate <=> Oxaloacetate. L-Aspartate + 2-Oxoglutarate <=> Oxaloacetate + L-Glutamate (R00355, EC 2.6.1.1). Catalysed by aspartate aminotransferase: Tlet_0297, Tlet_0495.
  L-Aspartate => Fumarate. L-Aspartate <=> Fumarate + Ammonia (R00490, EC 4.3.1.1). Catalysed by aspartate ammonia-lyase: Tlet_1027.
  L-Aspartate <=> D-Aspartate (R00491, EC 5.1.1.13). Catalysed by aspartate racemase: Tlet_0908.
  L-Aspartate => N6-(1,2-Dicarboxyethyl)-AMP. GTP + IMP + L-Aspartate <=> GDP + Orthophosphate + N6-(1,2-Dicarboxyethyl)-AMP (R01135, EC 6.3.4.4). Catalysed by adenylosuccinate synthase: Tlet_1731.
  N6-(1,2-Dicarboxyethyl)-AMP => Fumarate. N6-(1,2-Dicarboxyethyl)-AMP <=> Fumarate + AMP (R01083, EC 4.3.2.2). Catalysed by adenylosuccinate lyase: Tlet_1732.
  L-Aspartate => N-Carbamoyl-L-aspartate. Carbamoyl phosphate + L-Aspartate <=> Orthophosphate + N-Carbamoyl-L-aspartate (R01397, EC 2.1.3.2). Catalysed by aspartate carbamoyltransferase: Tlet_0136.
  L-Aspartate => N-(L-Arginino)succinate. ATP + L-Citrulline + L-Aspartate <=> AMP + Diphosphate + N-(L-Arginino)succinate (R01954, EC 6.3.4.5). Catalysed by argininosuccinate synthase: Tlet_0363.
  N-(L-Arginino)succinate => Fumarate. N-(L-Arginino)succinate <=> Fumarate + L-Arginine (R01086, EC 4.3.2.1). Catalysed by argininosuccinate lyase: Tlet_0364, Tlet_1113.
